A KEGG organism pathway
Organism: Beijerinckiaceae bacterium RH AL1 (Prokaryotes > Bacteria > Alphaproteobacteria > unclassified Beijerinckiaceae)
Projected from a reference pathway through KEGG orthologs, so not all of it need apply to this organism.

[Reaction sequence 1 (genes listed for only part of it)]
Step 1: GTP => 2,5-Diamino-6-(5-phospho-D-ribosylamino)pyrimidin-4(3H)-one. GTP + 4 H2O <=> Formate + 2,5-Diamino-6-(5-phospho-D-ribosylamino)pyrimidin-4(3H)-one + 2 Orthophosphate (R00425, EC 3.5.4.25). Catalysed by 3,4-dihydroxy 2-butanone 4-phosphate synthase / GTP cyclohydrolase II: ribBA (RHAL1_01656).
Step 2: 2,5-Diamino-6-(5-phospho-D-ribosylamino)pyrimidin-4(3H)-one => 5-Amino-6-(5'-phosphoribosylamino)uracil. 2,5-Diamino-6-(5-phospho-D-ribosylamino)pyrimidin-4(3H)-one + H2O <=> 5-Amino-6-(5'-phosphoribosylamino)uracil + Ammonia (R03459, EC 3.5.4.26). Catalysed by diaminohydroxyphosphoribosylaminopyrimidine deaminase / 5-amino-6-(5-phosphoribosylamino)uracil reductase: ribD (RHAL1_01796).
Step 3: 5-Amino-6-(5'-phosphoribosylamino)uracil => 5-Amino-6-(5'-phospho-D-ribitylamino)uracil. 5-Amino-6-(5'-phospho-D-ribitylamino)uracil + NADP+ <=> 5-Amino-6-(5'-phosphoribosylamino)uracil + NADPH + H+ (R03458, EC 1.1.1.193). Catalysed by diaminohydroxyphosphoribosylaminopyrimidine deaminase / 5-amino-6-(5-phosphoribosylamino)uracil reductase: ribD.
Step 4: 5-Amino-6-(5'-phospho-D-ribitylamino)uracil => 5-Amino-6-(1-D-ribitylamino)uracil. Reaction R07280. No gene is listed for this step.
Step 5: New starting compound: D-Ribulose 5-phosphate => L-3,4-Dihydroxybutan-2-one 4-phosphate. D-Ribulose 5-phosphate <=> L-3,4-Dihydroxybutan-2-one 4-phosphate + Formate (R07281, EC 4.1.99.12). Catalysed by 3,4-dihydroxy 2-butanone 4-phosphate synthase / GTP cyclohydrolase II: ribBA.
Step 6: 5-Amino-6-(1-D-ribitylamino)uracil + L-3,4-Dihydroxybutan-2-one 4-phosphate => 6,7-Dimethyl-8-(D-ribityl)lumazine. 5-Amino-6-(1-D-ribitylamino)uracil + L-3,4-Dihydroxybutan-2-one 4-phosphate <=> 6,7-Dimethyl-8-(D-ribityl)lumazine + 2 H2O + Orthophosphate (R04457, EC 2.5.1.78). Catalysed by 6,7-dimethyl-8-ribityllumazine synthase: ribE_1 (RHAL1_01479).
Step 7: 6,7-Dimethyl-8-(D-ribityl)lumazine => Riboflavin. 2 6,7-Dimethyl-8-(D-ribityl)lumazine <=> Riboflavin + 5-Amino-6-(1-D-ribitylamino)uracil (R00066, EC 2.5.1.9). Catalysed by riboflavin synthase: ribE_2 (RHAL1_01797).
Step 8: Riboflavin => FMN. ATP + Riboflavin <=> ADP + FMN (R00549, EC 2.7.1.26). Catalysed by riboflavin kinase / FMN adenylyltransferase: ribF (RHAL1_03550).
Step 9: FMN => FAD. ATP + FMN <=> Diphosphate + FAD (R00161, EC 2.7.7.2). Catalysed by riboflavin kinase / FMN adenylyltransferase: ribF.

[Further reactions]
- Reduced FMN => Dimethylbenzimidazole. Reduced FMN + Oxygen <=> Dimethylbenzimidazole + D-Erythrose 4-phosphate + H2O (R09083, EC 1.13.11.79). Catalysed by 5,6-dimethylbenzimidazole synthase: RHAL1_01665.
- FMN => Reduced FMN. Reduced FMN + NADP+ <=> FMN + NADPH + H+ (R05706, EC 1.5.1.38). Catalysed by FMN reductase: msuE (RHAL1_01401).
- Dimethylallyl diphosphate => Dimethylallyl phosphate. Dimethylallyl diphosphate + H2O <=> Dimethylallyl phosphate + Orthophosphate (R12896, EC 3.6.1.-). Catalysed by ADP-ribose diphosphatase: nudF (RHAL1_02954).

This pathway is Riboflavin metabolism - Beijerinckiaceae bacterium RH AL1.
KEGG pathway bbar00740
Class: Metabolism > Metabolism of cofactors and vitamins
